cAMP signaling pathway - Callithrix jacchus (white-tufted-ear marmoset)
KEGG pathway cjc04024
Organism: Callithrix jacchus (white-tufted-ear marmoset) (Eukaryotes > Animals > Mammals > Primates)
Genes are placed on KEGG's reference pathway by orthology. The organism may not use every step.
Class: Environmental Information Processing > Signal transduction

cAMP is one of the most common and universal second messengers, and its formation is promoted by adenylyl cyclase (AC) activation after ligation of G protein-coupled receptors (GPCRs) by ligands including hormones, neurotransmitters, and other signaling molecules. cAMP regulates pivotal physiologic processes including metabolism, secretion, calcium homeostasis, muscle contraction, cell fate, and gene transcription. cAMP acts directly on three main targets: protein kinase A (PKA), the exchange protein activated by cAMP (Epac), and cyclic nucleotide-gated ion channels (CNGCs). PKA modulates, via phosphorylation, a number of cellular substrates, including transcription factors, ion channels, transporters, exchangers, intracellular Ca2+ -handling proteins, and the contractile machinery. Epac proteins function as guanine nucleotide exchange factors (GEFs) for both Rap1 and Rap2. Various effector proteins, including adaptor proteins implicated in modulation of the actin cytoskeleton, regulators of G proteins of the Rho family, and phospholipases, relay signaling downstream from Rap.

Interactions and regulation (reference wiring, genes placed by orthology)
  Key: -> activation, -| inhibition, => induced expression, =| repressed expression, --- binding, -+- dissociation, ..> indirect effect, -/- lost interaction, ... state change.
  Prostaglandin I2 -> ADRB1 group (ADRB1, ADRB2, DRD1, DRD5, ADORA2A, HTR4, HTR6, PTGER2, ADCYAP1R1, VIPR2, CRHR1, CRHR2, LHCGR, TSHR, MC2R, GLP1R, GPR119, FSHR, GIPR, NPR1, 103793141 [CRHR1])
  ADRB1 group -> GNAS/103787209 [GNAS]
  GNAS/103787209 [GNAS] -> ADCY1 group (ADCY1, ADCY2, ADCY3, ADCY4, ADCY5, ADCY6, ADCY7, ADCY8, ADCY9)
  ADCY1 group -> 3',5'-Cyclic AMP
  3',5'-Cyclic AMP -> HCN2/HCN4; CNGA1 group (CNGA1, CNGA2, CNGA3, CNGA4, CNGB1, CNGB3); RAPGEF3/RAPGEF4; PRKACG group (PRKACG, PRKACA, PRKACB, 100408115 [PKA], 100409206 [PKA], 118151333 [PKA]); POPDC1/POPDC2/POPDC3
  RAPGEF3/RAPGEF4 -> RRAS group (RRAS, RRAS2, 100386626 [RRAS2], 100400537 [RRAS2], 128931276 [RRAS2]); MAPK9/MAPK10/MAPK8; RAP1A/RAP1B/100411763 [RAP1B]
  RRAS group -> PLD2/PLD1; PLCE1
  PLCE1 -> Diacylglycerol; D-myo-Inositol 1,4,5-trisphosphate
  PLD2/PLD1 -> Phosphatidate
  RAP1A/RAP1B/100411763 [RAP1B] -> PLCE1; TIAM1; VAV1/VAV3/VAV2; ARAP3; AFDN; PIK3CB group (PIK3CB, PIK3CD, PIK3CA, PIK3R1, PIK3R2, PIK3R3); BRAF; RAF1
  VAV1/VAV3/VAV2 -> RAC1 group (RAC1, RAC2, RAC3, 100895294 [RAC1])
  RAC1 group -> PAK1
  TIAM1 -> RAC1 group
  ARAP3 -| RHOA/100404129 [RHOA]
  BRAF -> MAP2K1/MAP2K2 (phosphorylation)
  MAP2K1/MAP2K2 -> MAPK1/MAPK3 (phosphorylation)
  MAPK1/MAPK3 -> CREB1 group (CREB1, CREB3L3, CREB3L1, CREB3, CREB3L2, CREB3L4, CREB5) (phosphorylation)
  CREB1 group => BDNF; FOS; JUN
  RAF1 -> MAP2K1/MAP2K2 (phosphorylation)
  PIK3CB group -> AKT2/AKT3/AKT1 (indirect effect)
  PRKACG group -> SOX9; ORAI1
  PRKACG group -| BAD; RHOA/100404129 [RHOA]; NFATC1; GLI3; RAF1 (phosphorylation)
  PRKACG group -> PPP1R1B; the complex of EP300/CREBBP + CREB1 group; the complex of NFKB1/RELA + NFKBIA; PPARA; PLN; RYR2; GRIN1 group (GRIN1, GRIN2A, GRIN2B, GRIN2C, GRIN2D, GRIN3A, GRIN3B); GRIA1 group (GRIA1, GRIA2, GRIA3, GRIA4); CFTR; FXYD1; SLC9A1; ATP2B3 group (ATP2B3, ATP2B2, ATP2B1, ATP2B4); CACNA1C group (CACNA1C, CACNA1D, CACNA1F, CACNA1S); PDE3A group (PDE3A, PDE3B, PDE4B, PDE4D, PDE4C, PDE4A, PDE10A); LIPE; TNNI3 (phosphorylation)
  PPP1R1B -| PPP1CB group (PPP1CB, PPP1CA, PPP1CC, 100391612 [PPP1C], 100410496 [PPP1C])
  PPP1CB group -| CREB1 group
  GLI3 => GLI1; PTCH1; HHIP
  NFATC1 => F2R
  PPARA => ACOX3/ACOX1
  SOX9 => AMH
  RHOA/100404129 [RHOA] -> ROCK1/ROCK2
  ROCK1/ROCK2 -| PPP1R12A (phosphorylation)
  PPP1R12A -| MYL9/100402498 [MYL9] (dephosphorylation)
  FXYD1 --- ATP1A1 group (ATP1A1, ATP1A2, ATP1A3, ATP1B2, ATP1B3, ATP1B1, ATP1B4, FXYD2, 100403160 [ATP1A])
  POPDC1/POPDC2/POPDC3 --- KCNK2
  Oleoylethanolamide -> ADRB1 group
  L-Adrenaline -> ADRB1 group; ADRB2 group (ADRB2, HTR1B, HTR1F, HTR1D, HTR1A, HTR1E, CHRM1, CHRM2, DRD2, GABBR1, GABBR2, ADORA1, EDNRA, NPY1R, SSTR1, SSTR2, SSTR5, HCAR1, HCAR2, FFAR2, SUCNR1, PTGER3, OXTR, GHSR)
  ADRB2 group -> GNAI1/GNAI2/GNAI3
  GNAI1/GNAI2/GNAI3 -| ADCY1 group
  VIP -> ADRB1 group
  GCG -> ADRB1 group
  GPHA2/GPHB5 -> ADRB1 group
  L-Noradrenaline -> ADRB1 group; ADRB2 group
  CGA/TSHB -> ADRB1 group
  GIP -> ADRB1 group
  NPPA -> ADRB1 group
  CRH -> ADRB1 group
  CGA/FSHB -> ADRB1 group
  ADCYAP1 -> ADRB1 group
  POMC -> ADRB1 group
  CGA -> ADRB1 group
  Serotonin -> ADRB1 group; ADRB2 group
  HCO3- -> ADCY10
  ADCY10 -> 3',5'-Cyclic AMP
  Calcium cation -> ADCY10
  Dopamine -> ADRB1 group; ADRB2 group
  3-Hydroxyoctanoate -> ADRB2 group
  4-Aminobutanoate -> ADRB2 group
  EDN1/EDN2/EDN3 -> ADRB2 group
  (S)-Lactate -> ADRB2 group
  SST -> ADRB2 group
  Adenosine -> ADRB1 group; ADRB2 group
  Acetylcholine -> ADRB2 group
  (R)-3-Hydroxybutanoate -> ADRB2 group
  Succinate -> ADRB2 group
  Prostaglandin E2 -> ADRB1 group; ADRB2 group
  NPY -> ADRB2 group
  GHRL -> ADRB2 group
  OXT -> ADRB2 group
  Calcium cation -> CALM2 group (CALM2, CALM1, CALML6, CALML4, CALM3, CALML3, CALML5, 118148021 [CALM])
  CALM2 group -> ADCY1 group
  CAMK2A group (CAMK2A, CAMK2D, CAMK2G, CAMK2B, CAMK4, LOC100391424) -| ADCY1 group
  CAMK2A group -| PDE3A group (phosphorylation)
  NFKB1/RELA => AMH

Genes
  LHCGR (100385029): lutropin-choriogonadotropic hormone receptor precursor [K04248]
  HCN2 (100385316): potassium/sodium hyperpolarization-activated cyclic nucleotide-gated channel 2 [K04955]
  TSHB (100385359): thyrotropin subunit beta isoform X1 [K05251]
  PLCE1 (100385383): 1-phosphatidylinositol 4,5-bisphosphate phosphodiesterase epsilon-1 isoform X1 [K05860; EC 3.1.4.11]
  NPY (100385471): pro-neuropeptide Y [K05232]
  ADCY2 (100385658): adenylate cyclase type 2 [K08042; EC 4.6.1.1]
  VIPR2 (100385837): vasoactive intestinal polypeptide receptor 2 isoform X3 [K04590]
  CACNA1F (100386041): voltage-dependent L-type calcium channel subunit alpha-1F isoform X1 [K04853]
  PLN (100386514): cardiac phospholamban [K05852]
  100386626: Ras-related protein R-Ras2 [K07830]
  CALM2 (100386819): calmodulin-2 isoform X2 [K02183]
  VIP (100386986): VIP peptides isoform X1 [K05264]
  ADCYAP1R1 (100387025): pituitary adenylate cyclase-activating polypeptide type I receptor isoform X1 [K04587]
  ARAP3 (100387074): arf-GAP with Rho-GAP domain, ANK repeat and PH domain-containing protein 3 isoform X1 [K12490]
  MAP2K1 (100387394): dual specificity mitogen-activated protein kinase kinase 1 isoform X1 [K04368; EC 2.7.12.2]
  ADRB1 (100387664): beta-1 adrenergic receptor [K04141]
  MAPK9 (100387686): mitogen-activated protein kinase 9 isoform X1 [K04440; EC 2.7.11.24]
  LIPE (100387953): hormone-sensitive lipase isoform X1 [K07188; EC 3.1.1.79]
  GPR119 (100387965): glucose-dependent insulinotropic receptor [K08424]
  AKT2 (100388080): RAC-beta serine/threonine-protein kinase isoform X1 [K04456; EC 2.7.11.1]
  CRHR2 (100388111): corticotropin-releasing factor receptor 2 isoform X3 [K04579]
  GNAI1 (100388113): guanine nucleotide-binding protein G(i) subunit alpha-1 [K04630]
  GRIN2C (100388195): glutamate receptor ionotropic, NMDA 2C isoform X4 [K05211]
  CAMK4 (100388410): calcium/calmodulin-dependent protein kinase type IV isoform X1 [K05869; EC 2.7.11.17]
  VAV1 (100388432): proto-oncogene vav [K05730]
  SLC9A1 (100388466): sodium/hydrogen exchanger 1 [K05742]
  RELA (100388493): transcription factor p65 isoform X1 [K04735]
  OXT (100388904): oxytocin-neurophysin 1 [K05243]
  GRIA1 (100389125): glutamate receptor 1 isoform X1 [K05197]
  CGA (100389264): glycoprotein hormones alpha chain precursor [K08522]
  TNNI3 (100389415): troponin I, cardiac muscle [K12044]
  PDE4B (100389557): cAMP-specific 3',5'-cyclic phosphodiesterase 4B isoform X2 [K13293; EC 3.1.4.53]
  FOS (100390054): protein c-Fos [K04379]
  MAPK10 (100390109): mitogen-activated protein kinase 10 isoform X7 [K04440; EC 2.7.11.24]
  CACNA1S (100390112): voltage-dependent L-type calcium channel subunit alpha-1S isoform X1 [K04857]
  VAV3 (100390165): guanine nucleotide exchange factor VAV3 isoform X4 [K05730]
  CALM1 (100390180): calmodulin-1 [K02183]
  POPDC2 (100390567): popeye domain-containing protein 2 isoform X2 [K26206]
  PPP1R1B (100390614): protein phosphatase 1 regulatory subunit 1B isoform X1 [K15494]
  ADCYAP1 (100390670): pituitary adenylate cyclase-activating polypeptide isoform X3 [K05262]
  TIAM1 (100390844): rho guanine nucleotide exchange factor TIAM1 isoform X1 [K05731]
  CAMK2A (100390938): calcium/calmodulin-dependent protein kinase type II subunit alpha isoform X1 [K04515; EC 2.7.11.17]
  PLD2 (100391217): phospholipase D2 isoform X1 [K01115; EC 3.1.4.4]
  NPPA (100391353): natriuretic peptides A [K12334]
  LOC100391424 (100391424): calcium\/calmodulin-dependent protein kinase type II subunit delta-like [K04515; EC 2.7.11.17]
  100391612: serine/threonine-protein phosphatase PP1-gamma catalytic subunit-like [K06269; EC 3.1.3.16]
  ABCC4 (100391624): ATP-binding cassette sub-family C member 4 isoform X2 [K05673]
  PIK3CB (100391655): phosphatidylinositol 4,5-bisphosphate 3-kinase catalytic subunit beta isoform isoform X2 [K00922; EC 2.7.1.153]
  POPDC3 (100391928): popeye domain-containing protein 3 [K26207]
  GRIA2 (100392029): glutamate receptor 2 isoform X2 [K05198]
  PRKACG (100392123): LOW QUALITY PROTEIN: cAMP-dependent protein kinase catalytic subunit gamma [K04345; EC 2.7.11.11]
  GRIN3B (100392161): glutamate receptor ionotropic, NMDA 3B isoform X1 [K05214]
  ATP1B2 (100392174): sodium/potassium-transporting ATPase subunit beta-2 isoform X1 [K01540]
  CALML6 (100392199): calmodulin-like protein 6 isoform X1 [K02183]
  CREB5 (100392579): cyclic AMP-responsive element-binding protein 5 isoform X6 [K09047]
  PIK3R1 (100392639): phosphatidylinositol 3-kinase regulatory subunit alpha isoform X2 [K02649]
  MAPK8 (100392721): mitogen-activated protein kinase 8 isoform X1 [K04440; EC 2.7.11.24]
  HTR1B (100392898): 5-hydroxytryptamine receptor 1B [K04153]
  PAK1 (100392970): serine/threonine-protein kinase PAK 1 [K04409; EC 2.7.11.1]
  SUCNR1 (100393003): succinate receptor 1 [K10042]
  RAP1A (100393183): ras-related protein Rap-1A [K04353]
  PPP1R12A (100393191): protein phosphatase 1 regulatory subunit 12A isoform X2 [K06270]
  RHOA (100393236): transforming protein RhoA [K04513]
  ATP1A1 (100393318): sodium/potassium-transporting ATPase subunit alpha-1 [K01539; EC 7.2.2.13]
  PDE3B (100393923): cGMP-inhibited 3',5'-cyclic phosphodiesterase 3B isoform X8 [K13296; EC 3.1.4.17]
  MAP2K2 (100393991): dual specificity mitogen-activated protein kinase kinase 2 [K04369; EC 2.7.12.2]
  PTGER2 (100394168): prostaglandin E2 receptor EP2 subtype [K04259]
  ADCY1 (100394265): adenylate cyclase type 1 [K08041; EC 4.6.1.1]
  CREB3L3 (100394351): cyclic AMP-responsive element-binding protein 3-like protein 3 [K09048]
  PPP1CB (100394435): serine/threonine-protein phosphatase PP1-beta catalytic subunit isoform X1 [K06269; EC 3.1.3.16]
  CNGA3 (100394541): cyclic nucleotide-gated cation channel alpha-3 [K04950]
  ROCK1 (100394652): rho-associated protein kinase 1 isoform X1 [K04514; EC 2.7.11.39]
  HTR6 (100394752): 5-hydroxytryptamine receptor 6 isoform X1 [K04162]
  ADORA1 (100394821): adenosine receptor A1 isoform X1 [K04265]
  ACOX3 (100394823): LOW QUALITY PROTEIN: peroxisomal acyl-coenzyme A oxidase 3 [K00232; EC 1.3.3.6]
  GLP1R (100394829): glucagon-like peptide 1 receptor [K04581]
  ADORA2A (100395031): LOW QUALITY PROTEIN: adenosine receptor A2a [K04266]
  EP300 (100395278): histone acetyltransferase p300 [K04498; EC 2.3.1.48]
  RAC2 (100395636): ras-related C3 botulinum toxin substrate 2 [K07860]
  GRIN3A (100395984): glutamate receptor ionotropic, NMDA 3A [K05213]
  CNGA2 (100396039): cyclic nucleotide-gated olfactory channel [K04949]
  HCN4 (100396068): potassium/sodium hyperpolarization-activated cyclic nucleotide-gated channel 4 [K04957]
  GIP (100396171): gastric inhibitory polypeptide [K05258]
  GHSR (100396360): growth hormone secretagogue receptor type 1 [K04284]
  NPR1 (100396371): atrial natriuretic peptide receptor 1 isoform X1 [K12323; EC 4.6.1.2]
  PPP1CA (100396453): serine/threonine-protein phosphatase PP1-alpha catalytic subunit [K06269; EC 3.1.3.16]
  CALML4 (100396690): calmodulin-like protein 4 isoform X2 [K02183]
  PLD1 (100397093): phospholipase D1 isoform X1 [K01115; EC 3.1.4.4]
  GABBR1 (100397234): gamma-aminobutyric acid type B receptor subunit 1 isoform X1 [K04615]
  CACNA1D (100397940): voltage-dependent L-type calcium channel subunit alpha-1D isoform X11 [K04851]
  CAMK2D (100397956): calcium/calmodulin-dependent protein kinase type II subunit delta isoform X9 [K04515; EC 2.7.11.17]
  ATP2A2 (100398261): sarcoplasmic/endoplasmic reticulum calcium ATPase 2 isoform X3 [K05853; EC 7.2.2.10]
  AFDN (100398334): afadin isoform X5 [K05702]
  DRD1 (100398535): D(1A) dopamine receptor [K04144]
  GRIA4 (100398622): glutamate receptor 4 isoform X4 [K05200]
  PIK3CD (100398849): phosphatidylinositol 4,5-bisphosphate 3-kinase catalytic subunit delta isoform isoform X1 [K00922; EC 2.7.1.153]
  FSHB (100398993): follitropin subunit beta [K05250]
  AKT3 (100399039): RAC-gamma serine/threonine-protein kinase isoform X6 [K04456; EC 2.7.11.1]
  GRIA3 (100399063): glutamate receptor 3 isoform X1 [K05199]
  GCG (100399074): pro-glucagon [K05259]
  RAPGEF3 (100399583): rap guanine nucleotide exchange factor 3 isoform X3 [K08014]
  KCNK2 (100400002): potassium channel subfamily K member 2 isoform X3 [K04913]
  F2R (100400356): proteinase-activated receptor 1 [K03914]
  JUN (100400411): transcription factor Jun [K04448]
  100400537: Ras-related protein R-Ras2 [K07830]
  CNGB1 (100400619): cyclic nucleotide-gated cation channel beta-1 isoform X1 [K04952]
  ORAI1 (100400670): calcium release-activated calcium channel protein 1 [K16056]
  MAPK1 (100400700): mitogen-activated protein kinase 1 [K04371; EC 2.7.11.24]
  POPDC1 (100400734): blood vessel epicardial substance [K21108]
  PRKACA (100400737): LOW QUALITY PROTEIN: cAMP-dependent protein kinase catalytic subunit alpha [K04345; EC 2.7.11.11]
  RAC3 (100400756): ras-related C3 botulinum toxin substrate 3 isoform X1 [K07861]
  GLI3 (100400779): transcriptional activator GLI3 isoform X1 [K06230]
  DRD2 (100400797): D(2) dopamine receptor isoform X1 [K04145]
  RRAS2 (100401286): ras-related protein R-Ras2 isoform X2 [K07830]
  CHRM1 (100401418): muscarinic acetylcholine receptor M1 [K04129]
  GLI1 (100401526): zinc finger protein GLI1 isoform X1 [K16797]
  ACOX1 (100401745): peroxisomal acyl-coenzyme A oxidase 1 isoform X1 [K00232; EC 1.3.3.6]
  RAPGEF4 (100401754): rap guanine nucleotide exchange factor 4 isoform X5 [K04351]
  GRIN2D (100401859): glutamate receptor ionotropic, NMDA 2D isoform X1 [K05212]
  CNGB3 (100402067): cyclic nucleotide-gated cation channel beta-3 isoform X2 [K04953]
  PPP1CC (100402258): serine/threonine-protein phosphatase PP1-gamma catalytic subunit [K06269; EC 3.1.3.16]
  NFKBIA (100402266): NF-kappa-B inhibitor alpha [K04734]
  ATP1A2 (100402438): sodium/potassium-transporting ATPase subunit alpha-2 [K01539; EC 7.2.2.13]
  FXYD1 (100402459): phospholemman isoform X2 [K13360]
  100402498: myosin regulatory light chain 9 [K12755]
  SOX9 (100402702): transcription factor SOX-9 [K18435]
  BRAF (100403091): serine/threonine-protein kinase B-raf isoform X2 [K04365; EC 2.7.11.1]
  100403160: sodium\/potassium-transporting ATPase subunit alpha-4 isoform X1 [K01539; EC 7.2.2.13]
  ATP2B3 (100403194): plasma membrane calcium-transporting ATPase 3 isoform X4 [K05850; EC 7.2.2.10]
  ATP2A1 (100403358): sarcoplasmic/endoplasmic reticulum calcium ATPase 1 isoform X1 [K05853; EC 7.2.2.10]
  PIK3CA (100403494): phosphatidylinositol 4,5-bisphosphate 3-kinase catalytic subunit alpha isoform [K00922; EC 2.7.1.153]
  RAC1 (100404109): ras-related C3 botulinum toxin substrate 1 isoform X1 [K04392]
  100404129: transforming protein RhoA-like [K04513]
  ATP2B2 (100404341): plasma membrane calcium-transporting ATPase 2 isoform X1 [K05850; EC 7.2.2.10]
  AKT1 (100404447): RAC-alpha serine/threonine-protein kinase isoform X1 [K04456; EC 2.7.11.1]
  GNAI2 (100404474): guanine nucleotide-binding protein G(i) subunit alpha-2 isoform X1 [K04630]
  ADCY8 (100404484): adenylate cyclase type 8 isoform X1 [K08048; EC 4.6.1.1]
  ADCY7 (100404620): adenylate cyclase type 7 isoform X1 [K08047; EC 4.6.1.1]
  MAPK3 (100404815): mitogen-activated protein kinase 3 [K04371; EC 2.7.11.24]
  HHIP (100404963): hedgehog-interacting protein isoform X1 [K06231]
  FFAR2 (100404983): free fatty acid receptor 2 [K04328]
  CREBBP (100405037): CREB-binding protein isoform X1 [K04498; EC 2.3.1.48]
  NFATC1 (100405187): nuclear factor of activated T-cells, cytoplasmic 1 isoform X2 [K04446]
  PDE3A (100405271): cGMP-inhibited 3',5'-cyclic phosphodiesterase 3A isoform X1 [K19021; EC 3.1.4.17]
  ADCY9 (100405403): adenylate cyclase type 9 isoform X2 [K08049; EC 4.6.1.1]
  CRHR1 (100405475): corticotropin-releasing factor receptor 1 isoform X1 [K04578]
  GNAI3 (100405745): guanine nucleotide-binding protein G(i) subunit alpha-3 isoform X1 [K04630]
  CAMK2G (100405903): calcium/calmodulin-dependent protein kinase type II subunit gamma isoform X1 [K04515; EC 2.7.11.17]
  CALM3 (100406081): calmodulin-3 [K02183]
  HTR1F (100406194): 5-hydroxytryptamine receptor 1F [K04153]
  OXTR (100406295): oxytocin receptor [K04229]
  VAV2 (100406408): guanine nucleotide exchange factor VAV2 isoform X1 [K05730]
  AMH (100406441): muellerian-inhibiting factor isoform X1 [K04665]
  ADCY6 (100406617): adenylate cyclase type 6 isoform X1 [K08046; EC 4.6.1.1]
  CREB3L1 (100406635): cyclic AMP-responsive element-binding protein 3-like protein 1 isoform X1 [K09048]
  PDE4D (100406670): cAMP-specific 3',5'-cyclic phosphodiesterase 4D isoform X1 [K13293; EC 3.1.4.53]
  PIK3R2 (100406689): phosphatidylinositol 3-kinase regulatory subunit beta [K02649]
  CACNA1C (100406735): voltage-dependent L-type calcium channel subunit alpha-1C isoform X36 [K04850]
  RYR2 (100406916): ryanodine receptor 2 isoform X7 [K04962]
  TSHR (100407112): thyrotropin receptor isoform X1 [K04249]
  SSTR5 (100407118): somatostatin receptor type 5 [K04221]
  MC2R (100407128): adrenocorticotropic hormone receptor [K04200]
  HTR1D (100407210): 5-hydroxytryptamine receptor 1D [K04153]
  CREB1 (100407681): cyclic AMP-responsive element-binding protein 1 isoform X1 [K05870]
  PRKACB (100407692): cAMP-dependent protein kinase catalytic subunit beta isoform X1 [K04345; EC 2.7.11.11]
  ATP2B1 (100407701): plasma membrane calcium-transporting ATPase 1 isoform X2 [K05850; EC 7.2.2.10]
  GPHA2 (100407720): glycoprotein hormone alpha-2 [K25483]
  HCAR2 (100408064): hydroxycarboxylic acid receptor 2 [K08402]
  100408115: cAMP-dependent protein kinase catalytic subunit gamma-like [K04345; EC 2.7.11.11]
  DRD5 (100408128): D(1B) dopamine receptor [K05840]
  PDE4C (100408139): cAMP-specific 3',5'-cyclic phosphodiesterase 4C isoform X2 [K13293; EC 3.1.4.53]
  CALML3 (100408289): calmodulin-like protein 3 [K02183]
  ROCK2 (100408337): rho-associated protein kinase 2 isoform X1 [K17388; EC 2.7.11.39]
  HCAR1 (100408428): hydroxycarboxylic acid receptor 1 [K08401]
  GNAS (100408515): guanine nucleotide-binding protein G(s) subunit alpha isoforms XLas isoform X2 [K04632]
  CREB3 (100408954): cyclic AMP-responsive element-binding protein 3 isoform X1 [K09048]
  SSTR2 (100409126): somatostatin receptor type 2 [K04218]
  100409206: cAMP-dependent protein kinase catalytic subunit gamma-like [K04345; EC 2.7.11.11]
  MYL9 (100409239): myosin regulatory light polypeptide 9 [K12755]
  PDE4A (100409350): cAMP-specific 3',5'-cyclic phosphodiesterase 4A isoform X1 [K13293; EC 3.1.4.53]
  BDNF (100409412): brain-derived neurotrophic factor isoform X2 [K04355]
  CREB3L2 (100409637): cyclic AMP-responsive element-binding protein 3-like protein 2 isoform X1 [K09048]
  CRH (100410040): corticoliberin [K05256]
  EDN2 (100410223): endothelin-2 [K16367]
  CNGA4 (100410249): cyclic nucleotide-gated cation channel alpha-4 isoform X1 [K04951]
  GHRL (100410276): appetite-regulating hormone isoform X1 [K05254]
  EDNRA (100410292): endothelin-1 receptor isoform X1 [K04197]
  CAMK2B (100410352): calcium/calmodulin-dependent protein kinase type II subunit beta isoform X4 [K04515; EC 2.7.11.17]
  PTCH1 (100410387): protein patched homolog 1 isoform X1 [K06225]
  GIPR (100410438): gastric inhibitory polypeptide receptor isoform X2 [K04580]
  100410496: serine/threonine-protein phosphatase PP1-gamma catalytic subunit-like [K06269; EC 3.1.3.16]
  ATP1A3 (100410682): sodium/potassium-transporting ATPase subunit alpha-3 isoform X1 [K01539; EC 7.2.2.13]
  ATP2B4 (100410901): plasma membrane calcium-transporting ATPase 4 isoform X1 [K05850; EC 7.2.2.10]
  EDN3 (100410915): endothelin-3 isoform X1 [K05227]
  ADCY10 (100411024): adenylate cyclase type 10 isoform X1 [K11265; EC 4.6.1.1]
  CHRM2 (100411083): muscarinic acetylcholine receptor M2 isoform X2 [K04130]
  CREB3L4 (100411140): cyclic AMP-responsive element-binding protein 3-like protein 4 [K09048]
  GRIN2A (100411569): glutamate receptor ionotropic, NMDA 2A isoform X2 [K05209]
  NPY1R (100411611): neuropeptide Y receptor type 1 [K04204]
  100411763: Ras-related protein Rap-1B [K07836]
  SSTR1 (100412281): somatostatin receptor type 1 [K04217]
  ATP1B3 (100412553): sodium/potassium-transporting ATPase subunit beta-3 [K01540]
  GABBR2 (100412651): gamma-aminobutyric acid type B receptor subunit 2 isoform X1 [K04615]
  ADCY5 (100412782): adenylate cyclase type 5 isoform X1 [K08045; EC 4.6.1.1]
  BAD (100412880): bcl2-associated agonist of cell death isoform X2 [K02158]
  SST (100412902): somatostatin [K05237]
  RAP1B (100413220): ras-related protein Rap-1b [K07836]
  GPHB5 (100413470): glycoprotein hormone beta-5 [K25484]
  HTR4 (100413506): 5-hydroxytryptamine receptor 4 isoform X2 [K04160]
  RRAS (100413772): ras-related protein R-Ras [K07829]
  GRIN1 (100413857): glutamate receptor ionotropic, NMDA 1 isoform X1 [K05208]
  POMC (100414089): pro-opiomelanocortin [K05228]
  ADRB2 (100414106): beta-2 adrenergic receptor isoform X1 [K04142]
  ATP1B1 (100414358): sodium/potassium-transporting ATPase subunit beta-1 [K01540]
  ATP2A3 (100414635): sarcoplasmic/endoplasmic reticulum calcium ATPase 3 isoform X1 [K05853; EC 7.2.2.10]
  PIK3R3 (100414659): phosphatidylinositol 3-kinase regulatory subunit gamma isoform X2 [K02649]
  EDN1 (100414848): endothelin-1 [K16366]
  PDE10A (100415092): cAMP and cAMP-inhibited cGMP 3',5'-cyclic phosphodiesterase 10A isoform X3 [K18438; EC 3.1.4.17, 3.1.4.35]
  ADCY4 (100415141): adenylate cyclase type 4 isoform X1 [K08044; EC 4.6.1.1]
  FSHR (100415161): follicle-stimulating hormone receptor precursor [K04247]
  ADCY3 (100415165): adenylate cyclase type 3 isoform X1 [K08043; EC 4.6.1.1]
  CFTR (100415251): cystic fibrosis transmembrane conductance regulator isoform X1 [K05031; EC 5.6.1.6]
  GRIN2B (100415252): glutamate receptor ionotropic, NMDA 2B isoform X1 [K05210]
  RAF1 (100415300): RAF proto-oncogene serine/threonine-protein kinase isoform X1 [K04366; EC 2.7.11.1]
  NFKB1 (100415321): nuclear factor NF-kappa-B p105 subunit isoform X1 [K02580]
  PPARA (100415661): peroxisome proliferator-activated receptor alpha [K07294]
  HTR1A (100895274): 5-hydroxytryptamine receptor 1A [K04153]
  100895294: LOW QUALITY PROTEIN: ras-related C3 botulinum toxin substrate 1-like [K04392]
  CNGA1 (100896693): cGMP-gated cation channel alpha-1 isoform X1 [K04948]
  103787209: guanine nucleotide-binding protein G(s) subunit alpha [K04632]
  103793141: corticotropin releasing hormone receptor 1 [K04578]
  ATP1B4 (103794919): protein ATP1B4 isoform X3 [K01540]
  FXYD2 (103796045): sodium/potassium-transporting ATPase subunit gamma isoform X1 [K01538]
  PTGER3 (108590441): prostaglandin E2 receptor EP3 subtype isoform X1 [K04260]
  CALML5 (108592443): calmodulin-like protein 5 [K02183]
  118148021: calmodulin-1-like [K02183]
  118151333: cAMP-dependent protein kinase catalytic subunit alpha-like [K04345; EC 2.7.11.11]
  HTR1E (118152910): 5-hydroxytryptamine receptor 1E [K04153]
  128931276: Ras-related protein R-Ras2 [K07830]

Compounds on the reference map, across all species
AMP; Succinate; Calcium cation; H+; Diacylglycerol; (S)-Lactate; Adenosine; Potassium cation; HCO3-; 4-Aminobutanoate; Phosphatidate; L-Noradrenaline; 3',5'-Cyclic AMP; Prostaglandin E2; Cl-; Serotonin; L-Adrenaline; (R)-3-Hydroxybutanoate; D-myo-Inositol 1,4,5-trisphosphate; Prostaglandin I2; Sodium cation; Acetylcholine; Dopamine; Oleoylethanolamide; 3-Hydroxyoctanoate

Related pathways
  Fatty acid degradation; Rap1 signaling pathway; Calcium signaling pathway; PI3K-Akt signaling pathway; Apoptosis; Cardiac muscle contraction; Hedgehog signaling pathway; Long-term potentiation; Olfactory transduction; Pancreatic secretion; Bile secretion
